Glutathione metabolism - Methanosarcina siciliae C2J
KEGG pathway msj00480
Organism: Methanosarcina siciliae C2J (Prokaryotes > Archaea > Methanobacteriota > Methanosarcina)
Derived from the reference map by orthology, which does not show that the pathway is active here.
Class: Metabolism > Metabolism of other amino acids

Reactions
5-Oxoproline => L-Glutamate. ATP + 5-Oxoproline + 2 H2O <=> ADP + Orthophosphate + L-Glutamate (R00251, EC 3.5.2.9). Catalysed by 5-oxoprolinase (ATP-hydrolysing): MSSAC_2509, MSSAC_2510.
NADPH + Glutathione disulfide => NADP+ + Glutathione. 2 Glutathione + NADP+ <=> Glutathione disulfide + NADPH + H+ (R00115, EC 1.8.1.7). Catalysed by glutathione reductase (NADPH): MSSAC_3451.
Cys-Gly => Glycine + L-Cysteine. Cys-Gly + H2O <=> L-Cysteine + Glycine (R00899, EC 3.4.11.2, 3.4.13.-). Catalysed by aminopeptidase N: MSSAC_2705; dipeptidase D: MSSAC_2625.
R-S-Cysteinylglycine => S-Substituted L-cysteine + Glycine. R-S-Cysteinylglycine + H2O <=> S-Substituted L-cysteine + Glycine (R04951, EC 3.4.11.2, 3.4.13.-). Catalysed by aminopeptidase N: MSSAC_2705; dipeptidase D: MSSAC_2625.
L-Ornithine => Putrescine. L-Ornithine <=> Putrescine + CO2 (R00670, EC 4.1.1.17). Catalysed by ornithine decarboxylase: MSSAC_2719.
